2-oxoisovalerate decarboxylation to isobutanoyl-CoA

Organism: Arabidopsis halleri
Source: AhalleriCyc enzyme list, placed on PMN pathways by enzyme name (computationally predicted pathway/genome database)

Identifier: PWY-5046
Synonyms: branched-chain α-keto acid dehydrogenase system; branched-chain α-keto acid dehydrogenase complex; branched-chain 2-oxo acid dehydrogenase complex; branched-chain 2-oxo acid dehydrogenase system
Pathway class: Respiration
Evidence in the reference record: computational

Summary (from the reference record of this pathway):
General information: Branched-chain α-keto acid dehydrogenase, also known as BCKDH, is a mitochondrial multienzyme complex that catalyzes the oxidative decarboxylation of branched-chain α-keto acids, which are the result of the deamination of branched-chain amino acids, such as L-leucine, L-isoleucine and L-valine (see superpathway of leucine, valine, and isoleucine biosynthesis). BCKDH is composed of three catalytic units: (i) a branched-chain α-keto acid decarboxylase, also refered to as E1 subunit (EC 1.2.4.4). This subunit is itself composed of two types of subunits: E1α and E1β; (ii) a dihydrolipoyl transacylase, E2 (EC 2.3.1.168), which was shown to form a 24-mer core with octagonal symmetry [PMID 10933498]; and (iii) a dihydrolipoyl dehydrogenase E3 (EC 1.8.1.4).

Reaction steps:
1. 3-methyl-2-oxobutanoate + a [BCAA dehydrogenase E2 protein] N6-lipoyl-L-lysine + H+ => an [apo BCAA dehydrogenase E2 protein] N6-S-[2-methylpropanoyl]dihydrolipoyl-L-lysine + CO2 (EC 1.2.4.4; 1.2.4.4-RXN)
   enzyme: 3-methyl-2-oxobutanoate dehydrogenase, encoded by Ah1G24880, Ah1G45510, Ah3G15400, Ah1G54140, Ah3G20680, Ah6G09750, Ah8G26060
   follows step 3
2. an [apo BCAA dehydrogenase E2 protein] N6-S-[2-methylpropanoyl]dihydrolipoyl-L-lysine + coenzyme A => isobutanoyl-CoA + an [apo BCAA dehydrogenase E2 protein] N6-dihydrolipoyl-L-lysine (EC 2.3.1.168; 2.3.1.168-RXN)
   enzyme: dihydrolipoyllysine-residue (2-methylpropanoyl)transferase, encoded by Ah3G00420
3. an [apo BCAA dehydrogenase E2 protein] N6-dihydrolipoyl-L-lysine + NAD+ <=> a [BCAA dehydrogenase E2 protein] N6-lipoyl-L-lysine + NADH + H+ (EC 1.8.1.4; RXN-7719)
   enzyme: dihydrolipoamide dehydrogenase, encoded by Ah7G27720, Ah1G45510, Ah3G20280, Ah3G20680

Genes (10): Ah1G24880, Ah1G45510, Ah3G15400, Ah1G54140, Ah3G20680, Ah6G09750, Ah8G26060, Ah3G00420, Ah7G27720, Ah3G20280
